# External stimuli response > drought > stomatal closure signalling > calcium sensor (CAS)

Organism: Eucalyptus grandis
Source: MapMan bin assignment (PLAZA 5.0)

Genes assigned to this bin (1):
- LOC104426090 (calcium sensing receptor, chloroplastic)

Identifier: 26.5.1.2
Parent bin: External stimuli response > drought > stomatal closure signalling
